# Glycolysis / Gluconeogenesis - Myxococcus xanthus
KEGG pathway mxa00010
Organism: Myxococcus xanthus (Prokaryotes > Bacteria > Myxococcota > Myxococcus)
Derived from the reference map by orthology, which does not show that the pathway is active here.
Class: Metabolism > Carbohydrate metabolism

Glycolysis is the process of converting glucose into pyruvate and generating small amounts of ATP (energy) and NADH (reducing power). It is a central pathway that produces important precursor metabolites: six-carbon compounds of glucose-6P and fructose-6P and three-carbon compounds of glycerone-P, glyceraldehyde-3P, glycerate-3P, phosphoenolpyruvate, and pyruvate. Acetyl-CoA, another important precursor metabolite, is produced by oxidative decarboxylation of pyruvate. When the enzyme genes of this pathway are examined in completely sequenced genomes, the reaction steps of three-carbon compounds from glycerone-P to pyruvate form a conserved core module, which is found in almost all organisms and which sometimes contains operon structures in bacterial genomes. Gluconeogenesis is a synthesis pathway of glucose from noncarbohydrate precursors. It is essentially a reversal of glycolysis with minor variations of alternative paths.

[Glycolysis (Embden-Meyerhof pathway), glucose => pyruvate (module M00001, complete in this genome)]
1. alpha-D-Glucose => alpha-D-Glucose 6-phosphate. ATP + alpha-D-Glucose <=> ADP + alpha-D-Glucose 6-phosphate (R01786, EC 2.7.1.2). Catalysed by glucokinase: glkA (MXAN_1039), glcK (MXAN_6497).
2. alpha-D-Glucose 6-phosphate <=> D-Fructose 6-phosphate (R13199, EC 5.3.1.9). Catalysed by glucose-6-phosphate isomerase: pgi (MXAN_6908).
3. D-Fructose 6-phosphate => D-Fructose 1,6-bisphosphate. ATP + D-Fructose 6-phosphate <=> ADP + D-Fructose 1,6-bisphosphate (R00756, EC 2.7.1.11). Catalysed by 6-phosphofructokinase 2: pfkB (MXAN_2372); ATP-dependent phosphofructokinase / diphosphate-dependent phosphofructokinase: pfkA (MXAN_4016), pfkA (MXAN_6373).
4. D-Fructose 1,6-bisphosphate <=> Glycerone phosphate + D-Glyceraldehyde 3-phosphate (R01068, EC 4.1.2.13). Catalysed by fructose-bisphosphate aldolase, class I: MXAN_3743.
5. Glycerone phosphate <=> D-Glyceraldehyde 3-phosphate. D-Glyceraldehyde 3-phosphate <=> Glycerone phosphate (R01015, EC 5.3.1.1). Catalysed by triosephosphate isomerase (TIM): tpiA (MXAN_2817).
6. D-Glyceraldehyde 3-phosphate <=> 3-Phospho-D-glyceroyl phosphate. D-Glyceraldehyde 3-phosphate + Orthophosphate + NAD+ <=> 3-Phospho-D-glyceroyl phosphate + NADH + H+ (R01061, EC 1.2.1.12). Catalysed by glyceraldehyde 3-phosphate dehydrogenase (phosphorylating): gapA (MXAN_2815).
7. 3-Phospho-D-glyceroyl phosphate <=> 3-Phospho-D-glycerate. ATP + 3-Phospho-D-glycerate <=> ADP + 3-Phospho-D-glyceroyl phosphate (R01512, EC 2.7.2.3). Catalysed by phosphoglycerate kinase: pgk (MXAN_2816).
8. 3-Phospho-D-glycerate <=> 2-Phospho-D-glycerate. 2-Phospho-D-glycerate <=> 3-Phospho-D-glycerate (R01518, EC 5.4.2.11, 5.4.2.12). Catalysed by 2,3-bisphosphoglycerate-dependent phosphoglycerate mutase: MXAN_5529; 2,3-bisphosphoglycerate-independent phosphoglycerate mutase: gpmI (MXAN_1236); 2,3-bisphosphoglycerate-dependent phosphoglycerate mutase: cobC (MXAN_2572).
9. 2-Phospho-D-glycerate <=> Phosphoenolpyruvate. 2-Phospho-D-glycerate <=> Phosphoenolpyruvate + H2O (R00658, EC 4.2.1.11). Catalysed by enolase 1/2/3: eno (MXAN_4451).
10. Phosphoenolpyruvate => Pyruvate. ATP + Pyruvate <=> ADP + Phosphoenolpyruvate (R00200, EC 2.7.1.40). Catalysed by pyruvate kinase: pyk (MXAN_3514), pyk (MXAN_6299).

[Pyruvate oxidation, pyruvate => acetyl-CoA (module M00307, complete in this genome)]
1. Pyruvate + Thiamin diphosphate => 2-(alpha-Hydroxyethyl)thiamine diphosphate. Pyruvate + Thiamin diphosphate <=> 2-(alpha-Hydroxyethyl)thiamine diphosphate + CO2 (R00014, EC 1.2.4.1). Catalysed by pyruvate dehydrogenase E1 component subunit alpha: pdhA (MXAN_2666); pyruvate dehydrogenase E1 component subunit beta: pdhB (MXAN_2667).
2. 2-(alpha-Hydroxyethyl)thiamine diphosphate + Enzyme N6-(lipoyl)lysine <=> [Dihydrolipoyllysine-residue acetyltransferase] S-acetyldihydrolipoyllysine + Thiamin diphosphate (R03270, EC 1.2.4.1). Catalysed by pyruvate dehydrogenase E1 component subunit alpha: pdhA; pyruvate dehydrogenase E1 component subunit beta: pdhB.
3. [Dihydrolipoyllysine-residue acetyltransferase] S-acetyldihydrolipoyllysine <=> Acetyl-CoA + Enzyme N6-(dihydrolipoyl)lysine. Acetyl-CoA + Enzyme N6-(dihydrolipoyl)lysine <=> CoA + [Dihydrolipoyllysine-residue acetyltransferase] S-acetyldihydrolipoyllysine (R02569, EC 2.3.1.12). Catalysed by pyruvate dehydrogenase E2 component (dihydrolipoyllysine-residue acetyltransferase): pdhC (MXAN_2668), MXAN_4217.
Alternative to steps 1-3: Pyruvate => Acetyl-CoA. Pyruvate + CoA + NAD+ <=> Acetyl-CoA + CO2 + NADH + H+ (R00209, EC 1.2.1.104). Catalysed by pyruvate dehydrogenase E1 component subunit alpha: pdhA; pyruvate dehydrogenase E1 component subunit beta: pdhB; dihydrolipoyl dehydrogenase: lpdA (MXAN_4219); pyruvate dehydrogenase E2 component (dihydrolipoyllysine-residue acetyltransferase): pdhC, MXAN_4217.
4. Enzyme N6-(dihydrolipoyl)lysine <=> Enzyme N6-(lipoyl)lysine. Enzyme N6-(dihydrolipoyl)lysine + NAD+ <=> Enzyme N6-(lipoyl)lysine + NADH + H+ (R07618, EC 1.8.1.4). Catalysed by dihydrolipoyl dehydrogenase: lpdA.

[Gluconeogenesis, oxaloacetate => fructose-6P (module M00003, partly present)]
1. Oxaloacetate => Phosphoenolpyruvate. GTP + Oxaloacetate <=> GDP + Phosphoenolpyruvate + CO2 (R00431, EC 4.1.1.32). Catalysed by phosphoenolpyruvate carboxykinase (GTP): pckG (MXAN_1264). Alternatively: ITP + Oxaloacetate <=> IDP + Phosphoenolpyruvate + CO2 (R00726, EC 4.1.1.32). Catalysed by phosphoenolpyruvate carboxykinase (GTP): pckG.
2. Phosphoenolpyruvate <=> 2-Phospho-D-glycerate. Reaction R00658 (eno), as in step 9 of module M00001.
3. 2-Phospho-D-glycerate <=> 3-Phospho-D-glycerate. Reaction R01518 (MXAN_5529, gpmI, cobC), as in step 8 of module M00001.
4. 3-Phospho-D-glycerate <=> 3-Phospho-D-glyceroyl phosphate. Reaction R01512 (pgk), as in step 7 of module M00001.
5. 3-Phospho-D-glyceroyl phosphate <=> D-Glyceraldehyde 3-phosphate. Reaction R01061 (gapA), as in step 6 of module M00001.
6. D-Glyceraldehyde 3-phosphate <=> Glycerone phosphate. Reaction R01015 (tpiA), as in step 5 of module M00001.
7. Glycerone phosphate + D-Glyceraldehyde 3-phosphate <=> D-Fructose 1,6-bisphosphate. Reaction R01068 (MXAN_3743), as in step 4 of module M00001.
8. D-Fructose 1,6-bisphosphate => D-Fructose 6-phosphate. Reaction R00762. No gene is listed for this step.

[Further reactions]
beta-D-Glucose => beta-D-Glucose 6-phosphate. ATP + beta-D-Glucose <=> ADP + beta-D-Glucose 6-phosphate (R01600, EC 2.7.1.2). Catalysed by glucokinase: glkA, glcK.
alpha-D-Glucose 6-phosphate <=> beta-D-Glucose 6-phosphate (R02739, EC 5.3.1.9). Catalysed by glucose-6-phosphate isomerase: pgi.
alpha-D-Glucose 6-phosphate <=> beta-D-Fructose 6-phosphate (R02740, EC 5.3.1.9). Catalysed by glucose-6-phosphate isomerase: pgi.
D-Fructose 6-phosphate <=> D-Fructose 1,6-bisphosphate. Diphosphate + D-Fructose 6-phosphate <=> Orthophosphate + D-Fructose 1,6-bisphosphate (R00764, EC 2.7.1.90). Catalysed by ATP-dependent phosphofructokinase / diphosphate-dependent phosphofructokinase: pfkA.
Pyruvate <=> Phosphoenolpyruvate. ATP + Pyruvate + H2O <=> AMP + Phosphoenolpyruvate + Orthophosphate (R00199, EC 2.7.9.2). Catalysed by pyruvate, water dikinase: ppsA (MXAN_6800).
Acetate => Acetyl-CoA. ATP + Acetate + CoA <=> AMP + Diphosphate + Acetyl-CoA (R00235, EC 6.2.1.1). Catalysed by acetyl-CoA synthetase: MXAN_0949, acsA (MXAN_2570), acsA (MXAN_5856).
Acetaldehyde <=> Acetate. Acetaldehyde + NAD+ + H2O <=> Acetate + NADH + H+ (R00710, EC 1.2.1.3). Catalysed by aldehyde dehydrogenase (NAD+): MXAN_0625, MXAN_0626, MXAN_6986; alcohol / (R,R)-butanediol / aldehyde dehydrogenase: adh (MXAN_6802).
Acetaldehyde <=> Acetate. Acetaldehyde + NADP+ + H2O <=> Acetate + NADPH + H+ (R00711, EC 1.2.1.-). Catalysed by aldehyde dehydrogenase: MXAN_5040.
Ethanol <=> Acetaldehyde. Ethanol + NADP+ <=> Acetaldehyde + NADPH + H+ (R00746, EC 1.1.1.2). Catalysed by alcohol dehydrogenase (NADP+): MXAN_7323.
Ethanol <=> Acetaldehyde. Ethanol + NAD+ <=> Acetaldehyde + NADH + H+ (R00754, EC 1.1.1.1). Catalysed by S-(hydroxymethyl)glutathione dehydrogenase / alcohol dehydrogenase: MXAN_7094; alcohol dehydrogenase, propanol-preferring: MXAN_0456; alcohol / (R,R)-butanediol / aldehyde dehydrogenase: adh.
D-Glucose 1-phosphate => alpha-D-Glucose. D-Glucose 1-phosphate + H2O <=> alpha-D-Glucose + Orthophosphate (R00947, EC 3.1.3.10). Catalysed by glucose-1-phosphatase: MXAN_0877.
D-Glucose 1-phosphate <=> alpha-D-Glucose 6-phosphate (R00959, EC 5.4.2.2). Catalysed by phosphoglucomutase: pgm (MXAN_4888); phosphomannomutase / phosphoglucomutase: algC (MXAN_6499).

[Compounds on the reference map, across all species]
Pyruvate; Acetyl-CoA; D-Glucose; Acetate; Oxaloacetate; Thiamin diphosphate; Phosphoenolpyruvate; Acetaldehyde; D-Fructose 6-phosphate; D-Glucose 1-phosphate; Glycerone phosphate; D-Glyceraldehyde 3-phosphate; (S)-Lactate; 3-Phospho-D-glycerate; beta-D-Glucose; 3-Phospho-D-glyceroyl phosphate; alpha-D-Glucose; D-Fructose 1,6-bisphosphate; Ethanol; 2-Phospho-D-glycerate; alpha-D-Glucose 6-phosphate; 2,3-Bisphospho-D-glycerate; beta-D-Glucose 6-phosphate; Salicin; 2-(alpha-Hydroxyethyl)thiamine diphosphate; Arbutin; Arbutin 6-phosphate; Salicin 6-phosphate; Enzyme N6-(lipoyl)lysine; Enzyme N6-(dihydrolipoyl)lysine; [Dihydrolipoyllysine-residue acetyltransferase] S-acetyldihydrolipoyllysine

[Modules complete in this genome]
Glycolysis, core module involving three-carbon compounds (M00002)
Glycolysis (Embden-Meyerhof pathway), glucose => pyruvate (M00001)
Pyruvate oxidation, pyruvate => acetyl-CoA (M00307)

[Related pathways]
Citrate cycle (TCA cycle); Pentose phosphate pathway; Starch and sucrose metabolism; Pyruvate metabolism; Propanoate metabolism; Carbon fixation by Calvin cycle
